A KEGG organism pathway
Organism: Moraxella haemolytica (Prokaryotes > Bacteria > other Gammaproteobacteria > Moraxella)
Projected from a reference pathway through KEGG orthologs, so not all of it need apply to this organism.

Reactions:
L-Tyrosine <=> 3-(4-Hydroxyphenyl)pyruvate. L-Tyrosine + 2-Oxoglutarate <=> 3-(4-Hydroxyphenyl)pyruvate + L-Glutamate (R00734, EC 2.6.1.57, 2.6.1.9). Catalysed by histidinol-phosphate aminotransferase: hisC (LU276_08760); aromatic-amino-acid transaminase: LU276_00245.

Name of this pathway: Novobiocin biosynthesis - Moraxella haemolytica
KEGG pathway mhac00401
Class: Metabolism > Biosynthesis of other secondary metabolites
